# Cell cycle organisation > DNA replication > preinitiation

Organism: Punica granatum
Source: MapMan bin assignment (PLAZA 5.0)

Cell cycle organisation > DNA replication > preinitiation > origin recognition complex (6):
- PGR119G1865
- PGR119G2299
- PGR004G0833
- PGR102G3009
- PGR031G2227
- PGR042G2204

Cell cycle organisation > DNA replication > preinitiation > MCM replicative DNA helicase complex (8):
- PGR142G3728
- PGR119G0744
- PGR042G1588
- PGR031G3887
- PGR102G2757
- PGR044G0817
- PGR142G0390
- PGR042G0058

Cell cycle organisation > DNA replication > preinitiation > helicase auxiliary factor (CDT1) (2):
PGR044G0590, PGR044G1008

Cell cycle organisation > DNA replication > preinitiation > helicase loading factor (CDC6) (1):
- PGR102G3249

Cell cycle organisation > DNA replication > preinitiation > DNA topoisomerase (TOP1) (2):
PGR083G1761, PGR083G2247

Cell cycle organisation > DNA replication > preinitiation > DNA topoisomerase (TOP2) (1):
- PGR031G1196

Cell cycle organisation > DNA replication > preinitiation > chromatin stabilizing factor (TSK) (1):
- PGR102G2159

Identifier: 13.2.1
Parent bin: Cell cycle organisation > DNA replication
Child terms with annotated genes: Cell cycle organisation > DNA replication > preinitiation > origin recognition complex (6); Cell cycle organisation > DNA replication > preinitiation > MCM replicative DNA helicase complex (8); Cell cycle organisation > DNA replication > preinitiation > helicase auxiliary factor (CDT1) (2); Cell cycle organisation > DNA replication > preinitiation > helicase loading factor (CDC6) (1); Cell cycle organisation > DNA replication > preinitiation > DNA topoisomerase (TOP1) (2); Cell cycle organisation > DNA replication > preinitiation > DNA topoisomerase (TOP2) (1); Cell cycle organisation > DNA replication > preinitiation > chromatin stabilizing factor (TSK) (1)
